L-tryptophan degradation via kynurenine pathway in Lynx canadensis

Class: Amino-acid degradation. Proteins placed by automatic annotation (unreviewed entries).

Sub-pathway: L-kynurenine from L-tryptophan
Step 1 of 2: tryptophan 2,3-dioxygenase (EC 1.13.11.11). Genes: TDO2 (A0A667G651)
  L-tryptophan + O2 = N-formyl-L-kynurenine [RHEA:24536]
